Regulon: Thhalv10011054m.g targets
Species: Eutrema salsugineum
Database: PlantRegMap
Method: promoter motif matches that lie in conserved elements or pass the FunTFBS conservation filter

Targets with a functional binding site (FunTFBS) (117):
Thhalv10000165m.g, Thhalv10000212m.g, Thhalv10001128m.g, Thhalv10001158m.g, Thhalv10001280m.g, Thhalv10001760m.g, Thhalv10002517m.g, Thhalv10002543m.g, Thhalv10002566m.g, Thhalv10003574m.g, Thhalv10003586m.g, Thhalv10004881m.g, Thhalv10004973m.g, Thhalv10005101m.g, Thhalv10005116m.g, Thhalv10005773m.g, Thhalv10005798m.g, Thhalv10006181m.g, Thhalv10006551m.g, Thhalv10006654m.g, Thhalv10006731m.g, Thhalv10006876m.g, Thhalv10006966m.g, Thhalv10007169m.g, Thhalv10007268m.g,
Thhalv10007411m.g, Thhalv10007418m.g, Thhalv10007985m.g, Thhalv10008008m.g, Thhalv10008130m.g, Thhalv10008490m.g, Thhalv10008529m.g, Thhalv10008582m.g, Thhalv10008699m.g, Thhalv10008783m.g, Thhalv10008965m.g, Thhalv10009661m.g, Thhalv10009815m.g, Thhalv10010030m.g, Thhalv10010414m.g, Thhalv10010424m.g, Thhalv10010701m.g, Thhalv10011404m.g, Thhalv10011438m.g, Thhalv10011701m.g, Thhalv10012018m.g, Thhalv10012521m.g, Thhalv10012533m.g, Thhalv10012817m.g, Thhalv10012927m.g,
Thhalv10013250m.g, Thhalv10013341m.g, Thhalv10013398m.g, Thhalv10013457m.g, Thhalv10013499m.g, Thhalv10013714m.g, Thhalv10013734m.g, Thhalv10013758m.g, Thhalv10013874m.g, Thhalv10013912m.g, Thhalv10013989m.g, Thhalv10014089m.g, Thhalv10014448m.g, Thhalv10014646m.g, Thhalv10014864m.g, Thhalv10015459m.g, Thhalv10016727m.g, Thhalv10016770m.g, Thhalv10016853m.g, Thhalv10017097m.g, Thhalv10017971m.g, Thhalv10018373m.g, Thhalv10018521m.g, Thhalv10018690m.g, Thhalv10018878m.g,
Thhalv10019566m.g, Thhalv10019723m.g, Thhalv10020056m.g, Thhalv10020092m.g, Thhalv10020114m.g, Thhalv10020137m.g, Thhalv10020197m.g, Thhalv10020309m.g, Thhalv10020337m.g, Thhalv10020379m.g, Thhalv10020426m.g, Thhalv10020509m.g, Thhalv10021096m.g, Thhalv10021115m.g, Thhalv10021904m.g, Thhalv10021959m.g, Thhalv10021999m.g, Thhalv10022555m.g, Thhalv10022800m.g, Thhalv10022886m.g, Thhalv10023320m.g, Thhalv10023414m.g, Thhalv10023694m.g, Thhalv10024564m.g, Thhalv10024776m.g,
Thhalv10024840m.g, Thhalv10024926m.g, Thhalv10025027m.g, Thhalv10025272m.g, Thhalv10025430m.g, Thhalv10025450m.g, Thhalv10025800m.g, Thhalv10025865m.g, Thhalv10025906m.g, Thhalv10026034m.g, Thhalv10026122m.g, Thhalv10026198m.g, Thhalv10026261m.g, Thhalv10027290m.g, Thhalv10027855m.g, Thhalv10027906m.g, Thhalv10028780m.g

Targets with a motif in a conserved element (195):
Thhalv10000060m.g, Thhalv10000082m.g, Thhalv10000259m.g, Thhalv10000578m.g, Thhalv10000639m.g, Thhalv10001034m.g, Thhalv10001117m.g, Thhalv10001322m.g, Thhalv10001614m.g, Thhalv10001651m.g, Thhalv10001949m.g, Thhalv10001981m.g, Thhalv10002383m.g, Thhalv10002434m.g, Thhalv10002478m.g, Thhalv10003450m.g, Thhalv10003608m.g, Thhalv10003863m.g, Thhalv10004089m.g, Thhalv10004209m.g, Thhalv10004260m.g, Thhalv10004324m.g, Thhalv10004506m.g, Thhalv10004687m.g, Thhalv10004690m.g,
Thhalv10004744m.g, Thhalv10004745m.g, Thhalv10004796m.g, Thhalv10004813m.g, Thhalv10004910m.g, Thhalv10005046m.g, Thhalv10005056m.g, Thhalv10005081m.g, Thhalv10005083m.g, Thhalv10005423m.g, Thhalv10005460m.g, Thhalv10005489m.g, Thhalv10005653m.g, Thhalv10005723m.g, Thhalv10005864m.g, Thhalv10005925m.g, Thhalv10006144m.g, Thhalv10006359m.g, Thhalv10006565m.g, Thhalv10006635m.g, Thhalv10006753m.g, Thhalv10006766m.g, Thhalv10007028m.g, Thhalv10007063m.g, Thhalv10007096m.g,
Thhalv10007302m.g, Thhalv10007632m.g, Thhalv10007806m.g, Thhalv10007850m.g, Thhalv10007969m.g, Thhalv10008125m.g, Thhalv10008154m.g, Thhalv10008219m.g, Thhalv10008225m.g, Thhalv10008233m.g, Thhalv10008336m.g, Thhalv10008519m.g, Thhalv10008535m.g, Thhalv10008612m.g, Thhalv10008626m.g, Thhalv10008901m.g, Thhalv10008917m.g, Thhalv10008944m.g, Thhalv10009386m.g, Thhalv10009541m.g, Thhalv10009551m.g, Thhalv10009651m.g, Thhalv10009861m.g, Thhalv10010106m.g, Thhalv10010220m.g,
Thhalv10010659m.g, Thhalv10011285m.g, Thhalv10011485m.g, Thhalv10011496m.g, Thhalv10011642m.g, Thhalv10011676m.g, Thhalv10011764m.g, Thhalv10012010m.g, Thhalv10012431m.g, Thhalv10012767m.g, Thhalv10012828m.g, Thhalv10013002m.g, Thhalv10013053m.g, Thhalv10013195m.g, Thhalv10013282m.g, Thhalv10013285m.g, Thhalv10013396m.g, Thhalv10013523m.g, Thhalv10014046m.g, Thhalv10014157m.g, Thhalv10014278m.g, Thhalv10014503m.g, Thhalv10014537m.g, Thhalv10015106m.g, Thhalv10015233m.g,
Thhalv10015375m.g, Thhalv10015715m.g, Thhalv10015951m.g, Thhalv10016028m.g, Thhalv10016170m.g, Thhalv10016171m.g, Thhalv10016198m.g, Thhalv10016208m.g, Thhalv10016268m.g, Thhalv10016348m.g, Thhalv10016544m.g, Thhalv10016598m.g, Thhalv10016668m.g, Thhalv10016818m.g, Thhalv10016885m.g, Thhalv10016930m.g, Thhalv10016992m.g, Thhalv10016994m.g, Thhalv10017202m.g, Thhalv10017210m.g, Thhalv10017333m.g, Thhalv10017392m.g, Thhalv10017592m.g, Thhalv10017833m.g, Thhalv10017869m.g,
Thhalv10018021m.g, Thhalv10018143m.g, Thhalv10018207m.g, Thhalv10018253m.g, Thhalv10018288m.g, Thhalv10018573m.g, Thhalv10018614m.g, Thhalv10019010m.g, Thhalv10019044m.g, Thhalv10019140m.g, Thhalv10019159m.g, Thhalv10019240m.g, Thhalv10019242m.g, Thhalv10019282m.g, Thhalv10019565m.g, Thhalv10019842m.g, Thhalv10019924m.g, Thhalv10020110m.g, Thhalv10020111m.g, Thhalv10020202m.g, Thhalv10020217m.g, Thhalv10020274m.g, Thhalv10020490m.g, Thhalv10020636m.g, Thhalv10020679m.g,
Thhalv10020828m.g, Thhalv10020860m.g, Thhalv10020874m.g, Thhalv10020885m.g, Thhalv10020982m.g, Thhalv10021088m.g, Thhalv10021226m.g, Thhalv10021294m.g, Thhalv10021591m.g, Thhalv10021656m.g, Thhalv10021753m.g, Thhalv10021920m.g, Thhalv10022384m.g, Thhalv10022947m.g, Thhalv10023187m.g, Thhalv10023591m.g, Thhalv10023602m.g, Thhalv10023814m.g, Thhalv10024010m.g, Thhalv10024428m.g, Thhalv10024466m.g, Thhalv10024505m.g, Thhalv10024690m.g, Thhalv10025527m.g, Thhalv10025646m.g,
Thhalv10025671m.g, Thhalv10025985m.g, Thhalv10026094m.g, Thhalv10026127m.g, Thhalv10026581m.g, Thhalv10026631m.g, Thhalv10026770m.g, Thhalv10026937m.g, Thhalv10027048m.g, Thhalv10027319m.g, Thhalv10027540m.g, Thhalv10027542m.g, Thhalv10027837m.g, Thhalv10028030m.g, Thhalv10028915m.g, Thhalv10029025m.g, Thhalv10029065m.g, Thhalv10029086m.g, Thhalv10029270m.g, Thhalv10029477m.g
